L-tryptophan biosynthesis in Micromonospora pattaloongensis

Class: Amino-acid biosynthesis. Proteins placed by automatic annotation (unreviewed entries).

Sub-pathway: L-tryptophan from chorismate
Step 1 of 5: anthranilate synthase (EC 4.1.3.27). Genes: trpE (SAMN05444365_105255, A0A1H3Q5L1)
  chorismate + L-glutamine = anthranilate + pyruvate + L-glutamate + H(+) [RHEA:21732]
Step 2 of 5: anthranilate phosphoribosyltransferase (EC 2.4.2.18). Genes: trpD (SAMN05444365_10596, A0A1H3PXM0)
  N-(5-phospho-beta-D-ribosyl)anthranilate + diphosphate = 5-phospho-alpha-D-ribose 1-diphosphate + anthranilate [RHEA:11768]
Step 4 of 5: indole-3-glycerol-phosphate synthase (EC 4.1.1.48). Genes: trpC (SAMN05444365_105258, A0A1H3Q5V0)
  1-(2-carboxyphenylamino)-1-deoxy-D-ribulose 5-phosphate + H(+) = (1S,2R)-1-C-(indol-3-yl)glycerol 3-phosphate + CO2 + H2O [RHEA:23476]
Step 5 of 5: tryptophan synthase (EC 4.2.1.20). Genes: trpA (SAMN05444365_105260, A0A1H3Q6N7), trpB (SAMN05444365_105259, A0A1H3Q882)
  (1S,2R)-1-C-(indol-3-yl)glycerol 3-phosphate + L-serine = D-glyceraldehyde 3-phosphate + L-tryptophan + H2O [RHEA:10532]
